Urate degradation in Oceanisphaera psychrotolerans

Class: Purine metabolism. Proteins placed by automatic annotation (unreviewed entries).

Sub-pathway: (S)-allantoin from urate
Step 3 of 3: 2-oxo-4-hydroxy-4-carboxy-5-ureidoimidazoline decarboxylase (EC 4.1.1.97). Genes: BFR47_07395 (A0A1J4Q8W6)
  5-hydroxy-2-oxo-4-ureido-2,5-dihydro-1H-imidazole-5-carboxylate + H(+) = (S)-allantoin + CO2 [RHEA:26301]
